Organism: Punica granatum
Source: MapMan bin assignment (PLAZA 5.0)

Genes assigned to this bin (4):
PGR031G1641, PGR031G3540, PGR102G3349, PGR083G2346

MapMan bin: Solute transport > carrier-mediated transport > CDF superfamily > CaCA family > cation antiporter (CAX)
Identifier: 24.2.9.1.1
Parent bin: Solute transport > carrier-mediated transport > CDF superfamily > CaCA family
